One subsystem of EMBL GEMs Marinobacter nanhaiticus D15 8W, a genome-scale metabolic model of Marinobacter nanhaiticus D15 8W: 5 reactions and 7 genes.
The model file names no subsystems; reactions are grouped by the subsystem or pathway that their identifiers have in BiGG, VMH, KEGG or MetaCyc, so a group may be only a fragment of its pathway.

1. Glutamine synthetase, EC 6.3.1.2
   ATP + L-Glutamate + Ammonium => ADP + L-Glutamine + H+ + Phosphate  (cytosol)
   Genes: WP_004580779.1 or WP_004582202.1

2. Glutaminase, EC 6.3.5.5
   L-Glutamine + H2O => L-Glutamate + Ammonium  (cytosol)
   Genes: WP_004579918.1

3. Glutamate dehydrogenase  NAD, EC 1.4.1.4
   L-Glutamate + H2O + NAD+ => 2-Oxoglutarate + H+ + NADH + Ammonium  (cytosol)
   Genes: WP_004581059.1 or WP_004582850.1

4. Glutamate dehydrogenase (NADP), EC 1.4.1.4
   L-Glutamate + H2O + NADP+ <=> 2-Oxoglutarate + H+ + NADPH + Ammonium  (cytosol)
   Genes: WP_004581059.1

5. Glutamate synthase (NADPH), EC 1.4.1.13
   2-Oxoglutarate + L-Glutamine + H+ + NADPH => 2 L-Glutamate + NADP+  (cytosol)
   Genes: WP_004580843.1 and WP_004580844.1

Genes: WP_004580779.1, WP_004582202.1, WP_004581059.1, WP_004582850.1, WP_004579918.1, WP_004580843.1, WP_004580844.1

Subsystem: Glutamate metabolism